Glyoxylate cycle in Bacillus aerolatus

Class: Carbohydrate metabolism. Proteins placed by automatic annotation (unreviewed entries).

Sub-pathway: (S)-malate from isocitrate
Step 2 of 2: malate synthase (EC 2.3.3.9). Genes: glcB (F9802_03835, A0A6I1FHR7)
  glyoxylate + acetyl-CoA + H2O = (S)-malate + CoA + H(+) [RHEA:18181]
